Nonribosomal peptide structures - Ligilactobacillus murinus
KEGG pathway lmur01054
Organism: Ligilactobacillus murinus (Prokaryotes > Bacteria > Bacilli > Ligilactobacillus)
The steps and any description are KEGG's general ones. This genome's genes are matched to them by orthology.
Class: Metabolism > Metabolism of terpenoids and polyketides

Genes:
CPS94_09055: aspartate racemase [K01779; EC 5.1.1.13]

Compounds on the reference map, across all species:
L-Serine; Viomycin; Bleomycin B2; Microcystin LR; Gramicidin S; Pristinamycin IA; Mycosubtilin; Tyrocidine; Fengycin; Surfactin; Lichenysin D; Iturin A; Bacillomycin D; Syringomycin; Bacitracin A; Aminomalonyl-[acp]; Colibactin
